A KEGG organism pathway
Organism: Helicobacter ailurogastricus (Prokaryotes > Bacteria > Campylobacterota > Helicobacter)
Projected from a reference pathway through KEGG orthologs, so not all of it need apply to this organism.

[Interactions and regulation (reference wiring, genes placed by orthology)]
beta-Lactam antibiotics inhibits ASB7_03590 [mrcA], ASB7_01200 [mrdA] and ASB7_09880 [ftsI].

[Genes]
ASB7_03590: penicillin-binding protein 1A [K05366; EC 2.4.99.28, 3.4.16.4]
ASB7_01200: penicillin-binding protein 2 [K05515; EC 3.4.16.4]
ASB7_09880: cell division protein FtsI [K03587; EC 3.4.16.4]

This pathway is beta-Lactam resistance - Helicobacter ailurogastricus.
KEGG pathway hail01501
Class: Human Diseases > Drug resistance: antimicrobial
